Ligand: IZUMO1
Organism: Sus scrofa

Receptors in cell-cell communication lists:
IZUMO1R: listed by ConnectomeDB2025; inferred from the human pair; PMID 27309808, 30517645